Gut microbiome atlas model msp_0690: Reactions with no subsystem (part 2 of 2)
Organism: unclassified Faecalibacterium (metagenomic species pangenome msp_0690)
406 reactions.

196. aldose-1-epimerase, EC 5.1.3.3
   beta D-Galactose ⇌ Galactose  (cytosol)

197. butanoate:NAD+ delta2-oxidoreductase, EC 1.3.1.31
   NADH + H+ + 2-Butenoate → NAD + Butyrate  (cytosol)

198. 3-Hydroxy-2-methylpropanoate:NAD+ oxidoreductase, EC 1.1.1.31, 1.1.1.35
   NADH + H+ + 3-Oxo-2-methylpropanoate → NAD + 3-Hydroxyisobutyrate  (cytosol)

199. Pyrimidine-5'-nucleotide phosphoribo(deoxyribo)hydrolase, EC 3.2.2.10
   H2O + Pyrimidine 5'-nucleotide → 3 H+ + ribose-5-phosphate + Pyrimidine  (cytosol)

200. Shikimate:NADP+ 5-oxidoreductase, EC 1.1.1.25
   NADPH + H+ + 5-Dehydroshikimate → NADP + Shikimate  (cytosol)

201. 5alpha-cholestan-3-one:NADP+ delta7-oxidoreductase, EC 1.3.1.22
   NADPH + H+ + Cholestenone → NADP + 5alpha-Cholestan-3-one  (cytosol)

202. 2-Acyl-sn-glycero-3-phosphocholine acylhydrolase, EC 3.1.1.5
   H2O + 3-Lysolecithin → Carboxylic acid + H+ + Glycerophosphocholine  (cytosol)

203. (R)-10-Hydroxystearate 10-hydro-lyase, EC 4.2.1.53
   H2O + Oleate → (R)-10-Hydroxystearate  (cytosol)

204. dTDPglucose 4-epimerase, EC 5.1.3.2
   dTDPglucose ⇌ dTDP-galactose  (cytosol)

205. 2-Acetolactate methylmutase, EC 5.4.99.3, 1.1.1.86
   2-Oxo-3-hydroxyisovalerate → ALCTT  (cytosol)

206. 3'-Ribonucleotide phosphohydrolase, EC 3.1.3.6
   H2O + 3'-Ribonucleotide → Phosphate + H+ + Ribonucleoside  (cytosol)

207. (2R,3S)-2,3-dimethylmalate hydro-lyase (dimethylmaleate-forming), EC 4.2.1.85
   (2R,3S)-2,3-Dimethylmalate ⇌ H2O + Dimethylmaleic acid  (cytosol)

208. Nucleoside-2',3'-cyclic-phosphate 3'-nucleotidohydrolase, EC 3.1.4.16
   H2O + 2',3'-Cyclic nucleotide → Nucleoside 3'-phosphate  (cytosol)

209. Galactosylglycerol galactohydrolase, EC 3.2.1.23
   H2O + Galactosylglycerol → Glycerol + Galactose  (cytosol)

210. N-Acetylmuramoyl-Ala amidohydrolase, EC 3.5.1.28
   H2O + N-Acetylmuramoyl-Ala ⇌ L-Alanine + N-Acetyl-D-muramoate  (cytosol)

211. N-Acetylmuramoyl-Ala amidohydrolase, EC 3.5.1.28
   H2O + N-Acetylmuramoyl-Ala ⇌ L-Alanine + N-Acetylmuramate  (cytosol)

212. 3-Phospho-D-erythronate hydro-lyase, EC 4.2.1.11
   3-Phospho-D-erythronate ⇌ H2O + Phosphoenol-4-deoxy-3-tetrulosonate  (cytosol)

213. (S)-4-Amino-5-oxopentanoate:NADP+ 5-oxidoreductase, EC 1.2.1.41
   NADP + Phosphate + L-Glutamate1-semialdehyde ⇌ NADPH + L-Glutamyl 1-phosphate  (cytosol)

214. 1-(1-Alkenyl)-sn-glycero-3-phosphocholine acylhydrolase, EC 3.1.1.5
   H2O + 1-Alkenylglycerophosphocholine → H+ + Glycerophosphocholine + Alkenate  (cytosol)

215. ATP:L-methione S-adenosyltransferase, EC 2.5.1.6
   H2O + ATP + Selenomethionine ⇌ Phosphate + PPi + Se-Adenosylselenomethionine  (cytosol)

216. dTDP-6-deoxy-L-mannose:NADP+ 4-oxidoreductase, EC 1.1.1.133
   NADPH + H+ + GDP-4-oxo-L-rhamnose → NADP + GDP-L-rhamnose  (cytosol)

217. rxn03282, EC 1.1.1.1
   NAD + 5beta-Cholestane-3alpha,7alpha,26-triol ⇌ NADH + H+ + 3alpha,7alpha-Dihydroxy-5beta-cholestan-26-al  (cytosol)

218. ATP:adenylylsulfate 3'-phosphotransferase, EC 2.7.1.25
   ATP + Adenylylselenate ⇌ ADP + H+ + 3'-Phosphoadenylylselenate  (cytosol)

219. Selenocystathionine Lysteine-lyase (deaminating), EC 4.4.1.1
   H2O + Selenocystathionine ⇌ NH3 + 2-Oxobutyrate + Selenocysteine  (cytosol)

220. Bilirubin beta-diglucuronide glucuronosohydrolase, EC 3.2.1.31
   2 H2O + 4 H+ + Bilirubin-bisglucuronoside → 2 Glucuronate + D-Urobilinogen  (cytosol)

221. Bilirubin beta-diglucuronide glucuronosohydrolase, EC 1.-.-.-, 3.2.1.31
   2 H2O + 6 H+ + Bilirubin-bisglucuronoside + Donor ⇌ 2 Glucuronate + D-Urobilinogen + Oxidized donor  (cytosol)

222. Undecaprenyl-diphospho-N-acetylmuramoyl-(N-acetylglucosamine)-, EC 6.3.1.2
   ATP + NH3 + Undecaprenyl-diphospho-N-acetylmuramoyl--N-acetylglucosamine-L-ala-D-glu-meso-2-6-diaminopimeloyl-D-ala-D-ala → ADP + Phosphate + H+ + Undecaprenyl-diphospho-N-acetylmuramoyl-(N-acetylglucosamine)-L-alanyl-D-glutaminyl-meso-2,6-diaminopimeloyl-D-alanyl-D-alanine  (cytosol)

223. Gal-beta1->3GalNAc-beta1->4Gal-beta1->4Glc-beta1->1'Cer, EC 3.2.1.23
   H2O + GA1 → Galactose + GA2  (cytosol)

224. rxn03548, EC 1.1.1.1
   trans-3-Chloro-2-propene-1-ol → 2 H+ + 3-Chloroallyl aldehyde  (cytosol)

225. rxn03549, EC 1.1.1.1
   cis-3-Chloro-2-propene-1-ol → 2 H+ + 3-Chloroallyl aldehyde  (cytosol)

226. beta-D-Galactopyranosyl-(13)-N-acetyl-D-hexosamine:phosphate, EC 2.4.1.211
   Phosphate + H+ + Lacto-N-biose ⇌ N-Acetyl-D-glucosamine + D-Galactose 1-phosphate  (cytosol)

227. D-galactose 1-phosphatase, EC 3.1.3.10
   H2O + D-Galactose 1-phosphate → Phosphate + H+ + Galactose  (cytosol)

228. trans-hexaprenyltranstransferase, EC 2.5.1.30
   Isopentenyldiphosphate + all-trans-Hexaprenyl diphosphate → PPi + all-trans-Heptaprenyl diphosphate  (cytosol)

229. L-aspartate:NAD+ oxidoreductase (deaminating), EC 1.4.1.21
   NADH + NH3 + Oxaloacetate + H+ → H2O + NAD + L-Aspartate  (cytosol)

230. L-aspartate:NADP+ oxidoreductase (deaminating), EC 1.4.1.21
   NADPH + NH3 + Oxaloacetate + H+ → H2O + NADP + L-Aspartate  (cytosol)

231. CoA:NADP+ oxidoreductase, EC 1.8.1.14
   NADPH + H+ + CoA-disulfide → NADP + 2 CoA  (cytosol)

232. di-trans,poly-cis-decaprenyl-diphosphate:isopentenyl-diphosphate, EC 2.5.1.31
   Isopentenyldiphosphate + all trans Decaprenyl diphosphate → PPi + Bactoprenyl diphosphate  (cytosol)

233. murein polymerizing transglycosylase 2 (three linked units)
   Undecaprenyl-diphospho-N-acetylmuramoyl--N-acetylglucosamine-L-ala-D-glu-meso-2-6-diaminopimeloyl-D-ala-D-ala + two linked disacharide pentapeptide murein units (uncrosslinked, middle of chain) ⇌ Bactoprenyl diphosphate + three linked disacharide pentapeptide murein units (uncrosslinked, middle of chain)  (cytosol)

234. murein crosslinking transpeptidase 1A:(A2pm->D-ala) (periplasm)
   three linked disacharide pentapeptide murein units (uncrosslinked, middle of chain) ⇌ 2 D-Alanine + three disacharide linked murein units (pentapeptide crosslinked tetrapeptide (A2pm->D-ala) tetrapeptide corsslinked tetrapeptide (A2pm->D-ala)) (middle of chain)  (cytosol)

235. murein D,D-carboxypeptidase (murein5px4p) (periplasm), EC 3.4.16.4
   H2O + two disacharide linked murein units, pentapeptide crosslinked tetrapeptide (A2pm->D-ala) (middle of chain) ⇌ D-Alanine + two disacharide linked murein units, tetrapeptide corsslinked tetrapeptide (A2pm->D-ala) (middle of chain)  (cytosol)

236. murein D,D-carboxypeptidase (murein5px4px4p) (periplasm), EC 3.4.16.4
   H2O + three disacharide linked murein units (pentapeptide crosslinked tetrapeptide (A2pm->D-ala) tetrapeptide corsslinked tetrapeptide (A2pm->D-ala)) (middle of chain) ⇌ D-Alanine + three disacharide linked murein units (tetrapeptide crosslinked tetrapeptide (A2pm->D-ala) & tetrapeptide corsslinked tetrapeptide (A2pm->D-ala)) (middle of chain)  (cytosol)

237. murein D,D-carboxypeptidase (murein5p5p) (periplasm), EC 3.4.16.4
   H2O + two linked disacharide pentapeptide murein units (uncrosslinked, middle of chain) ⇌ D-Alanine + two linked disacharide pentapeptide and tetrapeptide murein units (uncrosslinked, middle of chain)  (cytosol)

238. murein D,D-carboxypeptidase (murein5p4p) (periplasm), EC 3.4.16.4
   H2O + two linked disacharide pentapeptide and tetrapeptide murein units (uncrosslinked, middle of chain) ⇌ D-Alanine + two linked disacharide tetrapeptide murein units (uncrosslinked, middle of chain)  (cytosol)

239. murein D,D-carboxypeptidase (murein5p3p) (periplasm), EC 3.4.16.4
   H2O + two linked disacharide pentapeptide and tripeptide murein units (uncrosslinked, middle of chain) ⇌ D-Alanine + two linked disacharide tetrapeptide and tripeptide murein units (uncrosslinked, middle of chain)  (cytosol)

240. murein L,D-carboxypeptidase (murein4p4p) (periplasm), EC 3.4.17.13
   H2O + two linked disacharide tetrapeptide murein units (uncrosslinked, middle of chain) ⇌ D-Alanine + two linked disacharide tetrapeptide and tripeptide murein units (uncrosslinked, middle of chain)  (cytosol)

241. murein L,D-carboxypeptidase (murein4p3p) (periplasm), EC 3.4.17.13
   H2O + two linked disacharide tetrapeptide and tripeptide murein units (uncrosslinked, middle of chain) ⇌ D-Alanine + two linked disacharide tripeptide murein units (uncrosslinked, middle of chain)  (cytosol)

242. murein D,D-endopeptidase (murein5px4p) (periplasm)
   H2O + two disacharide linked murein units, pentapeptide crosslinked tetrapeptide (A2pm->D-ala) (middle of chain) ⇌ two linked disacharide pentapeptide and tetrapeptide murein units (uncrosslinked, middle of chain)  (cytosol)

243. 5'-ribonucleotide phosphohydrolase, EC 3.1.3.5
   H2O + 5'-Ribonucleotide → Phosphate + H+ + Ribonucleoside  (cytosol)

244. FACOAL140(ISO), EC 6.2.1.3
   ATP + CoA + H+ + fa1 → PPi + AMP + fa1coa  (cytosol)

245. FACOAL150(anteiso), EC 6.2.1.3
   ATP + CoA + H+ + fa4 → PPi + AMP + fa4coa  (cytosol)

246. FACOAL150(ISO), EC 6.2.1.3
   ATP + CoA + H+ + fa3 → PPi + AMP + fa3coa  (cytosol)

247. FACOAL160(ISO), EC 6.2.1.3
   ATP + CoA + H+ + fa6 → PPi + AMP + fa6coa  (cytosol)

248. FACOAL170(anteiso), EC 6.2.1.3
   ATP + CoA + H+ + fa12 → PPi + AMP + fa12coa  (cytosol)

249. FACOAL170(ISO), EC 6.2.1.3
   ATP + CoA + H+ + fa11 → PPi + AMP + fa11coa  (cytosol)

250. cysteine synthase (Thiosulfate), EC 4.2.99.8, 2.5.1.47, 2.5.1.49
   H2S2O3 + O-Acetyl-L-serine + trdrd → Acetate + Sulfite + L-Cysteine + trdox  (cytosol)

251. Chloride:hydrogen-peroxide oxidoreductase, EC 1.11.1.10
   H2O2 + 2 Cl- + 2 RH ⇌ 2 H2O + 2 RCl  (cytosol)

252. Acyl phosphate phosphohydrolase, EC 3.6.1.7
   H2O + Acyl phosphate → Phosphate + Carboxylic acid + 2 H+  (cytosol)

253. 3-Acylpyruvate acylhydrolase, EC 3.7.1.5
   H2O + 3-Acylpyruvate → Pyruvate + Carboxylic acid + H+  (cytosol)

254. Secondary_alcohol:NAD+ oxidoreductase, EC 1.1.1.1
   NADH + H+ + Ketone → NAD + Secondary alcohol  (cytosol)

255. Orthophosphoric-monoester phosphohydrolase (alkaline optimum), EC 3.1.3.1, 3.1.3.2
   H2O + Phosphate monoester → Phosphate + Alcohol + H+  (cytosol)

256. 2-Lysophosphatidylcholine acylhydrolase, EC 3.1.1.5
   2 H2O + Lecithin → 2 Carboxylic acid + 2 H+ + Glycerophosphocholine  (cytosol)

257. (S)-2-Hydroxy-acid:oxygen 2-oxidoreductase, EC 1.1.3.15
   O2 + (S)-2-Hydroxyacid → H2O2 + 2-Oxo acid  (cytosol)

258. rxn05778, EC 1.4.1.1, 1.4.1.2, 1.4.1.3, 1.4.1.4, 1.4.1.5, 1.4.1.7, 1.4.1.8, 1.4.1.9, 1.4.1.10, 1.4.1.12, 1.4.1.15, 1.4.1.19, 1.4.1.20
   NADH + NH3 + 2-Oxo acid → H2O + NAD + alpha-Amino acid  (cytosol)

259. rxn05779, EC 1.4.1.1, 1.4.1.2, 1.4.1.3, 1.4.1.4, 1.4.1.5, 1.4.1.7, 1.4.1.8, 1.4.1.9, 1.4.1.10, 1.4.1.12, 1.4.1.15, 1.4.1.19, 1.4.1.20
   NADPH + NH3 + 2-Oxo acid → H2O + NADP + alpha-Amino acid  (cytosol)

260. acyl-[acyl-carrier-protein]:NAD+ oxidoreductase, EC 1.3.1.9
   NADH + H+ + trans-2,3-Dehydroacyl-[acyl-carrier protein] → NAD + Acyl-[acyl-carrier protein]  (cytosol)

261. NADH:ubiquinone oxidoreductase, EC 1.6.5.3
   NADH + H+ + Q → NAD + QH2  (cytosol)

262. 1-Haloalkane halidohydrolase, EC 3.8.1.5
   H2O + 1-Haloalkane ⇌ H+ + 1-Alcohol + Halide  (cytosol)

263. (S)-2-haloacid halidohydrolase, EC 3.8.1.2, 3.8.1.10
   H2O + (S)-2-Haloacid ⇌ 2 H+ + Halide + (R)-2-Hydroxyacid  (cytosol)

264. rxn06285, EC 2.1.1.72
   S-Adenosyl-L-methionine + DNA adenine → S-Adenosyl-homocysteine + H+ + DNA 6-methylaminopurine  (cytosol)

265. tRNA-uridine uracilmutase, EC 5.4.99.12
   tRNA uridine → tRNA pseudouridine  (cytosol)

266. (3R)-3-Hydroxyacyl-CoA hydro-lyase, EC 4.2.1.17
   (R)-3-Hydroxyacyl-CoA ⇌ H2O + cis-2,3-Dehydroacyl-CoA  (cytosol)

267. 5,10-Methylenetetrahydrofolate:tRNA-UpsiC, EC 2.1.1.74
   5-10-Methylenetetrahydrofolate + FADH2 + tRNA UpsiC → FAD + Tetrahydrofolate + tRNA TpsiC  (cytosol)

268. tRNA-guanine:queuine tRNA-ribosyltransferase, EC 2.4.2.29
   Base Q + tRNA guanine → H+ + Guanine + tRNA queuine  (cytosol)

269. NADH:protein-disulfide oxidoreductase, EC 1.8.1.8
   NAD + Protein dithiol → NADH + H+ + Protein disulfide  (cytosol)

270. NADPH:protein-disulfide oxidoreductase, EC 1.8.1.8
   NADP + Protein dithiol ⇌ NADPH + H+ + Protein disulfide  (cytosol)

271. S-(2-Hydroxyacyl)glutathione hydrolase, EC 3.1.2.6
   H2O + S-(2-Hydroxyacyl)glutathione → GSH + 2-Hydroxy carboxylate  (cytosol)

272. arsenate reductase, EC 1.20.4.1
   2 GSH + 2 H+ + Arsenate ⇌ H2O + Oxidized glutathione + Arsenite  (cytosol)

273. Aminoacyl-tRNA aminoacylhydrolase, EC 3.1.1.29
   H2O + N-Substituted aminoacyl-tRNA → H+ + tRNA + N-Substituted amino acid  (cytosol)

274. 2'-Deoxyribonucleoside triphosphate:oxydized-thioredoxin, EC 1.17.4.2
   Ribonucleoside triphosphate + trdrd → H2O + 2'-Deoxyribonucleoside triphosphate + trdox  (cytosol)

275. Biotin:apo-[acetyl-CoA:carbondioxide ligase (ADP-forming)] ligase, EC 6.3.4.15
   ATP + H+ + BIOT + Apo-[acetyl-CoA carboxylase] → PPi + AMP + Holo-[acetyl-CoA carboxylase]  (cytosol)

276. D-Galactosyl-N-acetyl-D-galactosaminyl-(N-acetylneuraminyl)-D-, EC 3.2.1.23
   H2O + GM1 → Galactose + GM2  (cytosol)

277. Formate acetyltransferase-glycine, EC 1.97.1.4
   S-Adenosyl-L-methionine + Dihydroflavodoxin + [Formate C-acetyltransferase]-glycine ⇌ L-Methionine + 5'-Deoxyadenosine + Flavodoxin semiquinone + [Formate C-acetyltransferase]-glycin-2-yl radical  (cytosol)

278. Cyanoglycoside glucohydrolase, EC 3.2.1.21
   H2O + Cyanoglycoside → D-Glucose + Cyanohydrin  (cytosol)

279. rxn06889, EC 1.1.1.1
   cis-3-Chloro-2-propene-1-ol → 2 H+ + cis-3-Chloroallyl aldehyde  (cytosol)

280. Formyl-L-methionyl peptide amidohydrolase, EC 3.5.1.88
   H2O + Formyl-L-methionyl peptide ⇌ Formate + H+ + Methionyl peptide  (cytosol)

281. rubredoxin:superoxide oxidoreductase, EC 1.15.1.2
   2 H+ + O2- + Reduced rubredoxin ⇌ H2O2 + Oxidized rubredoxin  (cytosol)

282. rxn07056, EC 3.5.1.1, 3.5.1.2, 3.5.1.3, 3.5.1.4, 3.5.1.5, 3.5.1.6, 3.5.1.12, 3.5.1.19, 3.5.1.20, 3.5.1.29, 3.5.1.30, 3.5.1.35, 3.5.1.38, 3.5.1.42, 3.5.1.43, 3.5.1.44
   H2O + Amide → NH3 + Carboxylic acid  (cytosol)

283. 3-oxoacyl-[acyl-carrier-protein] reductase (n-C12:1), EC 1.1.1.100
   NADPH + H+ + 3-oxo-cis-dodec-5-enoyl-[acyl-carrier protein] → NADP + (R)-3-hydroxy-cis-dodec-5-enoyl-[acyl-carrier protein]  (cytosol)

284. 3-oxoacyl-[acyl-carrier-protein] reductase (n-C14:1), EC 1.1.1.100
   NADPH + H+ + 3-oxo-cis-myristol-7-eoyl-[acyl-carrier protein] → NADP + (R)-3-hydroxy-cis-myristol-7-eoyl-[acyl-carrier protein]  (cytosol)

285. 3-oxoacyl-[acyl-carrier-protein] reductase (n-C16:1), EC 1.1.1.100
   NADPH + H+ + 3-oxo-cis-palm-9-eoyl-[acyl-carrier protein] → NADP + (R)-3-hydroxy-cis-palm-9-eoyl-[acyl-carrier protein]  (cytosol)

286. 3-oxoacyl-[acyl-carrier-protein] reductase (n-C18:0), EC 1.1.1.100
   NADPH + H+ + 3-Oxooctadecanoyl-[acyl-carrier protein] → NADP + R-3-Hydroxyoctadecanoyl-acyl-carrierprotein-  (cytosol)

287. 3-oxoacyl-[acyl-carrier-protein] reductase (n-C18:1), EC 1.1.1.100
   NADPH + H+ + 3-oxo-cis-vacc-11-enoyl-[acyl-carrier protein] → NADP + (R)-3-hydroxy-cis-vacc-11-enoyl-[acyl-carrier protein]  (cytosol)

288. 3-oxoacyl-[acyl-carrier-protein] reductase (n-C4:0), EC 1.1.1.100
   NADPH + H+ + Acetoacetyl-ACP → NADP + (R)-3-Hydroxyacyl-[acyl-carrier protein]  (cytosol)

289. 4-amino-2-methyl-5-phosphomethylpyrimidine synthetase
   H2O + NAD + AIR → NADH + 2 Formate + 4 H+ + 4-Amino-5-phosphomethyl-2-methylpyrimidine  (cytosol)

290. enoyl-[acyl-carrier-protein] reductase (NADH) (n-C12:1), EC 1.3.1.9
   NADH + H+ + trans-3-cis-5-dodecenoyl-[acyl-carrier protein] → NAD + cis-dodec-5-enoyl-[acyl-carrier protein]  (cytosol)

291. enoyl-[acyl-carrier-protein] reductase (NADH) (n-C14:1), EC 1.3.1.9
   NADH + H+ + trans-3-cis-7-myristoleoyl-[acyl-carrier protein] → NAD + Tetradecenoyl-ACP  (cytosol)

292. enoyl-[acyl-carrier-protein] reductase (NADH) (n-C16:1), EC 1.3.1.9
   NADH + H+ + trans-3-cis-9-palmitoleoyl-[acyl-carrier protein] → NAD + Hexadecenoyl-ACP  (cytosol)

293. enoyl-[acyl-carrier-protein] reductase (NADH) (n-C18:0), EC 1.3.1.9
   NADH + H+ + trans-octadec-2-enoyl-[acyl-carrier protein] → NAD + Octadecanoyl-ACP  (cytosol)

294. enoyl-[acyl-carrier-protein] reductase (NADH) (n-C18:1), EC 1.3.1.9
   NADH + H+ + trans-3-cis-11-vacceoyl-[acyl-carrier protein] → NAD + Octadecenoyl-ACP  (cytosol)

295. 3-hydroxyacyl-CoA dehydratase (3-hydroxyoctadecanoyl-CoA), EC 4.2.1.17
   H2O + (2E)-Octadecenoyl-CoA → (S)-3-Hydroxyoctadecanoyl-CoA  (cytosol)

296. fatty-acid-CoA ligase (decanoate transport via vectoral Co-A coupling), EC 6.2.1.3
   ATP + CoA + H+ + Decanoate → PPi + AMP + Decanoyl-CoA  (cytosol)

297. fatty-acid-CoA ligase (hexanoate transport via vectoral Co-A coupling), EC 6.2.1.3
   ATP + CoA + H+ + Hexanoate → PPi + AMP + Hexanoyl-CoA  (cytosol)

298. fatty-acid-CoA ligase (octanoate transport via vectoral Co-A coupling), EC 6.2.1.3
   ATP + CoA + H+ + octanoate → PPi + AMP + Octanoyl-CoA  (cytosol)

299. Glycerophosphodiester phosphodiesterase (Glycerophosphoserine), EC 3.1.4.46
   H2O + Glycerophosphoserine → L-Serine + Glycerol-3-phosphate  (cytosol)

300. L-Lactate dehydrogenase (ubiquinone), EC 1.1.2.3
   L-Lactate + Ubiquinone-8 → Pyruvate + Ubiquinol-8  (cytosol)

301. L-Lactate dehydrogenase (menaquinone), EC 1.1.2.3
   L-Lactate + Menaquinone 8 → Pyruvate + Menaquinol 8  (cytosol)

302. Lysophospholipase L1 (2-acylglycerophosphoethanolamine, n-C12:0) (periplasm), EC 3.1.1.5
   H2O + 1-Acyl-sn-glycero-3-phosphoethanolamine dodecanoyl → H+ + Glycerophosphoethanolamine + ddca  (cytosol)

303. Lysophospholipase L1 (2-acylglycerophosphoethanolamine, n-C14:0) (periplasm), EC 3.1.1.5
   H2O + 1-Acyl-sn-glycero-3-phosphoethanolamine tetradecanoyl → H+ + Glycerophosphoethanolamine + Myristic acid  (cytosol)

304. Lysophospholipase L1 (2-acylglycerophosphoethanolamine, n-C14:1) (periplasm), EC 3.1.1.5
   H2O + 1-Acyl-sn-glycero-3-phosphoethanolamine tetradec-7-enoyl → H+ + Glycerophosphoethanolamine + tetradecenoate  (cytosol)

305. Lysophospholipase L1 (2-acylglycerophosphoethanolamine, n-C16:0) (periplasm), EC 3.1.1.5
   H2O + 1-Acyl-sn-glycero-3-phosphoethanolamine hexadecanoyl → H+ + Palmitate + Glycerophosphoethanolamine  (cytosol)

306. Lysophospholipase L1 (2-acylglycerophosphoethanolamine, n-C16:1) (periplasm), EC 3.1.1.5
   H2O + 1-Acyl-sn-glycero-3-phosphoethanolamine hexadec-9-enoyl → H+ + Glycerophosphoethanolamine + hexadecenoate  (cytosol)

307. Lysophospholipase L1 (2-acylglycerophosphoethanolamine, n-C18:0) (periplasm), EC 3.1.1.5
   H2O + H+ + L-2-Lysophosphatidylethanolamine → Glycerophosphoethanolamine + ocdca  (cytosol)

308. Lysophospholipase L1 (2-acylglycerophosphoethanolamine, n-C18:1) (periplasm), EC 3.1.1.5
   H2O + L-2-Lysophosphatidylethanolamine → H+ + Glycerophosphoethanolamine + octadecenoate  (cytosol)

309. Lysophospholipase L1 (2-acylglycerophosphoglycerol, n-C12:0) (periplasm), EC 3.1.1.5
   H2O + 1-Acyl-sn-glycero-3-phosphoglycerol dodecanoyl → H+ + ddca + Glycerophosphoglycerol  (cytosol)

310. Glycerophosphodiester phosphodiesterase (Glycerophosphoglycerol), EC 3.1.4.46
   H2O + Glycerophosphoglycerol → Glycerol-3-phosphate + Glycerol  (cytosol)

311. Lysophospholipase L1 (2-acylglycerophosphoglycerol, n-C14:0) (periplasm), EC 3.1.1.5
   H2O + 1-Acyl-sn-glycero-3-phosphoglycerol tetradecanoyl → H+ + Glycerophosphoglycerol + Myristic acid  (cytosol)

312. Lysophospholipase L1 (2-acylglycerophosphoglycerol, n-C14:1) (periplasm), EC 3.1.1.5
   H2O + 1-Acyl-sn-glycero-3-phosphoglycerol tetradec-7-enoyl → H+ + Glycerophosphoglycerol + tetradecenoate  (cytosol)

313. Lysophospholipase L1 (2-acylglycerophosphoglycerol, n-C16:0) (periplasm), EC 3.1.1.5
   H2O + 1-Acyl-sn-glycero-3-phosphoglycerol hexadecanoyl → H+ + Palmitate + Glycerophosphoglycerol  (cytosol)

314. Lysophospholipase L1 (2-acylglycerophosphoglycerol, n-C16:1) (periplasm), EC 3.1.1.5
   H2O + 1-Acyl-sn-glycero-3-phosphoglycerol hexadec-9-enoyl → H+ + Glycerophosphoglycerol + hexadecenoate  (cytosol)

315. Lysophospholipase L1 (2-acylglycerophosphoglycerol, n-C18:0) (periplasm), EC 3.1.1.5
   H2O + 1-Acyl-sn-glycero-3-phosphoglycerol octadecanoyl → H+ + ocdca + Glycerophosphoglycerol  (cytosol)

316. Lysophospholipase L1 (2-acylglycerophosphoglycerol, n-C18:1) (periplasm), EC 3.1.1.5
   H2O + 1-Acyl-sn-glycero-3-phosphoglycerol octadec-11-enoyl → H+ + Glycerophosphoglycerol + octadecenoate  (cytosol)

317. Lysophospholipase L2 (2-acylglycerophosphotidate, n-C12:0), EC 3.1.1.5
   H2O + 2-dodecanoyl-sn-glycerol 3-phosphate → H+ + Glycerol-3-phosphate + ddca  (cytosol)

318. Lysophospholipase L2 (2-acylglycerophosphotidate, n-C14:0), EC 3.1.1.5
   H2O + 2-tetradecanoyl-sn-glycerol 3-phosphate → H+ + Glycerol-3-phosphate + Myristic acid  (cytosol)

319. Lysophospholipase L2 (2-acylglycerophosphotidate, n-C14:1), EC 3.1.1.5
   H2O + 2-tetradec-7-enoyl-sn-glycerol 3-phosphate → H+ + Glycerol-3-phosphate + tetradecenoate  (cytosol)

320. Lysophospholipase L2 (2-acylglycerophosphotidate, n-C16:0), EC 3.1.1.5
   H2O + 2-hexadecanoyl-sn-glycerol 3-phosphate → H+ + Glycerol-3-phosphate + Palmitate  (cytosol)

321. Lysophospholipase L2 (2-acylglycerophosphotidate, n-C16:1), EC 3.1.1.5
   H2O + 2-hexadec-9-enoyl-sn-glycerol 3-phosphate → H+ + Glycerol-3-phosphate + hexadecenoate  (cytosol)

322. Lysophospholipase L2 (2-acylglycerophosphotidate, n-C18:0), EC 3.1.1.5
   H2O + 2-octadecanoyl-sn-glycerol 3-phosphate → H+ + Glycerol-3-phosphate + ocdca  (cytosol)

323. Lysophospholipase L2 (2-acylglycerophosphotidate, n-C18:1), EC 3.1.1.5
   H2O + 2-octadec-11-enoyl-sn-glycerol 3-phosphate → H+ + Glycerol-3-phosphate + octadecenoate  (cytosol)

324. Lysophospholipase L2 (2-acylglycerophosphoethanolamine, n-C12:0), EC 3.1.1.5
   H2O + 2-Acyl-sn-glycero-3-phosphoethanolamine dodecanoyl → H+ + Glycerophosphoethanolamine + ddca  (cytosol)

325. Lysophospholipase L2 (2-acylglycerophosphoethanolamine, n-C14:0), EC 3.1.1.5
   H2O + 2-Acyl-sn-glycero-3-phosphoethanolamine tetradecanoyl → H+ + Glycerophosphoethanolamine + Myristic acid  (cytosol)

326. Lysophospholipase L2 (2-acylglycerophosphoethanolamine, n-C14:1), EC 3.1.1.5
   H2O + 2-Acyl-sn-glycero-3-phosphoethanolamine tetradec-7-enoyl → H+ + Glycerophosphoethanolamine + tetradecenoate  (cytosol)

327. Lysophospholipase L2 (2-acylglycerophosphoethanolamine, n-C16:0), EC 3.1.1.5
   H2O + 2-Acyl-sn-glycero-3-phosphoethanolamine (n-C16:0) → H+ + Palmitate + Glycerophosphoethanolamine  (cytosol)

328. Lysophospholipase L2 (2-acylglycerophosphoethanolamine, n-C16:1), EC 3.1.1.5
   H2O + 2-Acyl-sn-glycero-3-phosphoethanolamine hexadec-9-enoyl → H+ + Glycerophosphoethanolamine + hexadecenoate  (cytosol)

329. Lysophospholipase L2 (2-acylglycerophosphoethanolamine, n-C18:0), EC 3.1.1.5
   H2O + 2-Acyl-sn-glycero-3-phosphoethanolamine (n-C18:0) → H+ + Glycerophosphoethanolamine + ocdca  (cytosol)

330. Lysophospholipase L2 (2-acylglycerophosphoethanolamine, n-C18:1), EC 3.1.1.5
   H2O + 2-Acyl-sn-glycero-3-phosphoethanolamine octadec-11-enoyl → H+ + Glycerophosphoethanolamine + octadecenoate  (cytosol)

331. Lysophospholipase L2 (2-acylglycerophosphoglycerol, n-C12:0), EC 3.1.1.5
   H2O + 2-Acyl-sn-glycero-3-phosphoglycerol dodecanoyl → H+ + ddca + Glycerophosphoglycerol  (cytosol)

332. Lysophospholipase L2 (2-acylglycerophosphoglycerol, n-C14:0), EC 3.1.1.5
   H2O + 2-Acyl-sn-glycero-3-phosphoglycerol tetradecanoyl → H+ + Glycerophosphoglycerol + Myristic acid  (cytosol)

333. Lysophospholipase L2 (2-acylglycerophosphoglycerol, n-C14:1), EC 3.1.1.5
   H2O + 2-Acyl-sn-glycero-3-phosphoglycerol tetradec-7-enoyl → H+ + Glycerophosphoglycerol + tetradecenoate  (cytosol)

334. Lysophospholipase L2 (2-acylglycerophosphoglycerol, n-C16:0), EC 3.1.1.5
   H2O + 2-Acyl-sn-glycero-3-phosphoglycerol hexadecanoyl → H+ + Palmitate + Glycerophosphoglycerol  (cytosol)

335. Lysophospholipase L2 (2-acylglycerophosphoglycerol, n-C16:1), EC 3.1.1.5
   H2O + 2-Acyl-sn-glycero-3-phosphoglycerol hexadec-9-enoyl → H+ + Glycerophosphoglycerol + hexadecenoate  (cytosol)

336. Lysophospholipase L2 (2-acylglycerophosphoglycerol, n-C18:0), EC 3.1.1.5
   H2O + 2-Acyl-sn-glycero-3-phosphoglycerol octadecanoyl → H+ + ocdca + Glycerophosphoglycerol  (cytosol)

337. Lysophospholipase L2 (2-acylglycerophosphoglycerol, n-C18:1), EC 3.1.1.5
   H2O + 2-Acyl-sn-glycero-3-phosphoglycerol octadec-11-enoyl → H+ + Glycerophosphoglycerol + octadecenoate  (cytosol)

338. Lysyl-tRNA synthetase, EC 6.1.1.6
   ATP + L-Lysine + H+ + tRNA(Lys) → PPi + AMP + L-Lysine-tRNA (Lys)  (cytosol)

339. murein L,D-carboxypeptidase (murein5px4p) (periplasm), EC 3.4.17.13
   H2O + two disacharide linked murein units, pentapeptide crosslinked tetrapeptide (A2pm->D-ala) (middle of chain) ⇌ Ala-Ala + two disacharide linked murein units, tripeptide crosslinked tetrapeptide (A2pm->D-ala) (middle of chain)  (cytosol)

340. murein L,D-carboxypeptidase (murein5p5p) (periplasm), EC 3.4.17.13
   H2O + two linked disacharide pentapeptide murein units (uncrosslinked, middle of chain) ⇌ Ala-Ala + two linked disacharide pentapeptide and tripeptide murein units (uncrosslinked, middle of chain)  (cytosol)

341. murein L,D-carboxypeptidase (murein5px3p) (periplasm), EC 3.4.17.13
   H2O + two disacharide linked murein units, pentapeptide corsslinked tripeptide (A2pm->A2pm) (middle of chain) ⇌ Ala-Ala + two disacharide linked murein units, tripeptide crosslinked tripeptide (A2pm->A2pm) (middle of chain)  (cytosol)

342. 5'-nucleotidase (dIMP), EC 3.1.3.5
   H2O + dIMP → Phosphate + H+ + Deoxyinosine  (cytosol)

343. Nucleoside triphosphate tripolyhydrolase, EC 3.1.5.1
   H2O + GTP → H+ + Guanosine + Triphosphate  (cytosol)

344. polyphosphate kinase, EC 2.7.4.1
   ATP + Phosphate + H+ ⇌ ADP + PPi  (cytosol)

345. Sulfate adenyltransferase, EC 2.7.7.4
   H2O + ATP + GTP + Sulfate → Phosphate + PPi + GDP + APS  (cytosol)

346. UDP-N-acetyl-D-glucosamine pyrophosphohydrolase (periplasm), EC 3.6.1.45
   H2O + UDP-N-acetylglucosamine → UMP + N-Acetyl-D-glucosamine1-phosphate  (cytosol)

347. N-acetyl-D-glucosamine 1-phosphatase (periplasm), EC 3.1.3.10
   H2O + N-Acetyl-D-glucosamine1-phosphate → Phosphate + H+ + N-Acetyl-D-glucosamine  (cytosol)

348. UDPgalactose pyrophosphohydrolase, EC 3.6.1.45
   H2O + UDP-galactose → UMP + D-Galactose 1-phosphate  (cytosol)

349. UDP-D-glucuronate pyrophosphohydrolase (periplasm), EC 3.6.1.45
   H2O + UDPglucuronate → UMP + D-Glucuronate 1-phosphate  (cytosol)

350. 1,4-alpha-glucan branching enzyme, EC 2.4.1.18
   Amylose ⇌ Glycogen  (cytosol)

351. cpd00155 phosphorylase, EC 2.4.1.1
   Phosphate + H+ + Glycogen ⇌ Glucose-1-phosphate + glycogen(n-1)  (cytosol)

352. glycogen phosphorylase, EC 2.4.1.1
   Phosphate + H+ + branching glycogen ⇌ Glucose-1-phosphate + glycogen(n-1)branch  (cytosol)

353. glycogen synthase (ADPGlc), EC 2.4.1.21
   ADPglucose + glycogen(n-1) ⇌ ADP + Glycogen  (cytosol)

354. 1,4-alpha-glucan branching enzyme (glycogen -> bglycogen), EC 2.4.1.18
   Glycogen ⇌ branching glycogen  (cytosol)

355. glutamate-5-semialdehyde dehydrogenase, EC 1.2.1.41
   NADH + L-Glutamyl 5-phosphate ⇌ NAD + Phosphate + L-Glutamate5-semialdehyde  (cytosol)

356. fatty-acid--CoA ligase (n-C26:0), peroxisomal, EC 6.2.1.3
   ATP + CoA + H+ + hexacosanoate → PPi + AMP + Hexacosanoyl-CoA  (cytosol)

357. fatty-acid--CoA ligase (n-C24:0), peroxisomal, EC 6.2.1.3
   ATP + CoA + H+ + tetracosanoate → PPi + AMP + Lignoceroyl-CoA  (cytosol)

358. fatty-acid--CoA ligase (octadecynoate), EC 6.2.1.3
   ATP + CoA + H+ + octadecynoate → PPi + AMP + Octadecynoyl-CoA  (cytosol)

359. 3-hydroxyacyl-CoA dehydratase (3-hydroxyhexacosyl-CoA), peroxisomal, EC 4.2.1.17
   H2O + trans-Hexacos-2-enoyl-CoA ⇌ (S)-3-Hydroxyhexacosyl-CoA  (cytosol)

360. mevalonate kinase (gtp), EC 2.7.1.36
   GTP + Mevalonic acid → GDP + 5-phosphomevalonate  (cytosol)

361. dihydroxy-acid dehydratase (2,3-dihydroxy-3-methylpentanoate), EC 4.2.1.9
   2,3-Dihydroxy-3-methylvalerate → H2O + (R)-2-Oxo-3-methylpentanoate  (cytosol)

362. alpha-amylase, EC 3.2.1.1
   Starch ⇌ Dextrin  (cytosol)

363. xylan 1,4-beta-xylosidase, EC 3.2.1.37
   H2O + 1,4-beta-D-Xylan ⇌ Xylose  (cytosol)

364. fatty-acid--CoA ligase (Iso-C16:1), EC 6.2.1.3
   ATP + CoA + Fatty acid (Iso-C16:1) → PPi + AMP + Iso-C16:1 CoA  (cytosol)

365. fatty-acid--CoA ligase (anteiso-C17:1), EC 6.2.1.3
   ATP + CoA + Fatty acid (Anteiso-C17:1) → PPi + AMP + Anteiso-C17:1 CoA  (cytosol)

366. fatty-acid--CoA ligase (Iso-C17:1), EC 6.2.1.3
   ATP + CoA + Fatty acid (Iso-C17:1) → PPi + AMP + Iso-C17:1 CoA  (cytosol)

367. dCMP deaminase (CMP), EC 3.5.4.12
   H2O + CMP + H+ → NH3 + UMP  (cytosol)

368. NAD kinase (GTP), EC 2.7.1.23
   NAD + GTP → NADP + GDP  (cytosol)

369. NAD kinase (dGTP), EC 2.7.1.23
   NAD + dGTP → NADP + dGDP  (cytosol)

370. NAD kinase (dTTP), EC 2.7.1.23
   NAD + TTP → NADP + dTDP  (cytosol)

371. cob(I)alamin adenosyltransferase, EC 2.5.1.17
   H2O + ATP + Cbl ⇌ Phosphate + PPi + Calomide  (cytosol)

372. Phosphatidylglycerol phosphate phosphatase (Ecoli), EC 3.1.3.27
   H2O + Phosphatidylglycerophosphate → Phosphate + H+ + Phospatidylglycerol (Ecoli)  (cytosol)

373. CDP-glycerol:poly(glycerophosphate) glycerophosphotransferase, EC 2.7.8.12
   45 CDPglycerol + N-Acetyl-beta-D-mannosaminyl-1,4-N-acetyl-D- glucosaminyldiphosphoundecaprenol → 45 CMP + Prenol-45n teichoic acid  (cytosol)

374. palmitoyl-lipoteichoic acid synthesis (n=24), linked, unsubstituted, EC 2.7.8.12
   24 CDPglycerol + Diglucosyl-1,2 dipalmitoylglycerol → 24 CMP + Palmitoyllipoteichoic acid (n=24), linked, unsubstituted  (cytosol)

375. myristoyl-lipoteichoic acid synthesis (n=24), linked, unsubstituted, EC 2.7.8.12
   24 CDPglycerol + Diglucosyl-1,2 dimyristoylglycerol → 24 CMP + Myristoyllipoteichoic acid (n=24), linked, unsubstituted  (cytosol)

376. stearoyl-lipoteichoic acid synthesis (n=24), linked, unsubstituted, EC 2.7.8.12
   24 CDPglycerol + Diglucosyl-1,2 distearoylglycerol → 24 CMP + Stearoyllipoteichoic acid (n=24), linked, unsubstituted  (cytosol)

377. isoheptadecanoyl-lipoteichoic acid synthesis (n=24), linked, unsubstituted, EC 2.7.8.12
   24 CDPglycerol + Diglucosyl-1,2 diisoheptadecanoylglycerol → 24 CMP + Isoheptadecanoyllipoteichoic acid (n=24), linked, unsubstituted  (cytosol)

378. anteisoheptadecanoyl-lipoteichoic acid synthesis (n=24), linked, unsubstituted, EC 2.7.8.12
   24 CDPglycerol + Diglucosyl-1,2 dianteisoheptadecanoylglycerol → 24 CMP + Anteisoheptadecanoyllipoteichoic acid (n=24), linked, unsubstituted  (cytosol)

379. isotetradecanoyl-lipoteichoic acid synthesis (n=24), linked, unsubstituted, EC 2.7.8.12
   24 CDPglycerol + Diglucosyl-1,2 diisotetradecanoylglycerol → 24 CMP + Isotetradecanoyllipoteichoic acid (n=24), linked, unsubstituted  (cytosol)

380. isopentadecanoyl-lipoteichoic acid synthesis (n=24), linked, unsubstituted, EC 2.7.8.12
   24 CDPglycerol + Diglucosyl-1,2 diisopentadecanoylglycerol → 24 CMP + Isopentadecanoyllipoteichoic acid (n=24), linked, unsubstituted  (cytosol)

381. anteisopentadecanoyl-lipoteichoic acid synthesis (n=24), linked, unsubstituted, EC 2.7.8.12
   24 CDPglycerol + Diglucosyl-1,2 dianteisopentadecanoylglycerol → 24 CMP + Anteisopentadecanoyllipoteichoic acid (n=24), linked, unsubstituted  (cytosol)

382. isohexadecanoyl-lipoteichoic acid synthesis (n=24), linked, unsubstituted, EC 2.7.8.12
   24 CDPglycerol + Diglucosyl-1,2 diisohexadecanoylglycerol → 24 CMP + Isohexadecanoyllipoteichoic acid (n=24), linked, unsubstituted  (cytosol)

383. fatty-acid--CoA ligase (Iso-C14:0), EC 6.2.1.3
   ATP + CoA + H+ + fa1 → PPi + AMP + Iso-C14:0 CoA  (cytosol)

384. fatty-acid--CoA ligase (anteiso-C15:0), EC 6.2.1.3
   ATP + CoA + H+ + fa4 → PPi + AMP + Anteiso-C15:0 CoA  (cytosol)

385. fatty-acid--CoA ligase (Iso-C15:0), EC 6.2.1.3
   ATP + CoA + H+ + fa3 → PPi + AMP + Iso-C15:0 CoA  (cytosol)

386. fatty-acid--CoA ligase (Iso-C16:0), EC 6.2.1.3
   ATP + CoA + H+ + fa6 → PPi + AMP + Iso-C16:0 CoA  (cytosol)

387. fatty-acid--CoA ligase (anteiso-C17:0), EC 6.2.1.3
   ATP + CoA + H+ + fa12 → PPi + AMP + Anteiso-C17:0 CoA  (cytosol)

388. fatty-acid--CoA ligase (Iso-C17:0), EC 6.2.1.3
   ATP + CoA + H+ + fa11 → PPi + AMP + Iso-C17:0 CoA  (cytosol)

389. Ferrochelatase
   Protoporphyrin + Iron(II) mycobactin T ⇌ Heme + 2 H+ + mycobactin T  (cytosol)

390. ferrochelatase
   Fe2+ + Protoporphyrin ⇌ Heme + 2 H+  (cytosol)

391. Mycobactin Fe transfer
   Iron(II) mycobactin T ⇌ Fe2+ + mycobactin T  (cytosol)

392. S-Adenosyl-L-methionine:tRNA (guanine-N1-)-methyltransferase, EC 2.1.1.31
   S-Adenosyl-L-methionine + tRNA guanine → S-Adenosyl-homocysteine + H+ + tRNA containing N1-methylguanine  (cytosol)

393. S-Adenosyl-L-methionine:tRNA (guanine-N7-)-methyltransferase, EC 2.1.1.33
   S-Adenosyl-L-methionine + tRNA guanine → S-Adenosyl-homocysteine + tRNA containing N7-methylguanine  (cytosol)

394. adenine phosphoribosyltransferase, EC 2.4.2.7
   PPi + AICAR ⇌ PRPP + C04051  (cytosol)

395. 3-Hydroxybutyryl-CoA-hydratase
   H2O + Crotonyl-CoA ⇌ 3-Hydroxybutyryl-CoA  (cytosol)

396. 3-Hydroxybutyryl-CoA-reductase
   NAD + 3-Hydroxybutyryl-CoA ⇌ NADH + H+ + Acetoacetyl-CoA  (cytosol)

397. ferredoxin-NADP reductase, EC 1.18.1.2
   NADP + H+ + ferrodoxin (reduced form 4:2) ⇌ NADPH + ferrodoxin (oxidized form 4:2)  (cytosol)

398. L-Lactate dehydrogenase (menaquinone-7), EC 1.1.2.3
   L-Lactate + Menaquinone 7 → Pyruvate + mql7  (cytosol)

399. L-Lactate dehydrogenase (methylmenaquinone-7), EC 1.1.2.3
   L-Lactate + methylmenaquinone 7 → Pyruvate + methymenaquinol 7  (cytosol)

400. proline oxidase, EC 1.5.1.2
   L-Proline + Ubiquinone-8 → H+ + 1-Pyrroline-5-carboxylate + Ubiquinol-8  (cytosol)

401. Spermidine dehydrogenase
   4-Aminobutanal + 1,3-Propanediamine + FADH2 → H2O + FAD + Spermidine  (cytosol)

402. Peptidoglycan subunit synthesis
   2 Undecaprenyl-diphospho-N-acetylmuramoyl--N-acetylglucosamine-L-ala-D-glu-meso-2-6-diaminopimeloyl-D-ala-D-ala → 2 H+ + 2 Bactoprenyl diphosphate + two linked disacharide pentapeptide murein units (uncrosslinked, middle of chain)  (cytosol)

403. ATP:N-acetyl-D-hexosamine 1-phosphotransferase, EC 2.7.1.162
   ATP + N-Acetyl-D-hexosamine ⇌ ADP + N-Acetyl-alpha-D-hexosamine 1-phosphate  (cytosol)

404. [enzyme]-S-sulfanylcysteine:tRNA-uridine sulfurtransferase(ATP-hydrolysing), EC 2.8.1.4
   ATP + tRNA uridine + C15812 ⇌ PPi + AMP + C15811 + tRNA containing s2U  (cytosol)

405. ATP:[protein]-L-tyrosine O-phosphotransferase (receptor-type), EC 2.7.10.1, 2.7.10.2, 2.7.12.1, 2.7.12.2
   ATP + Protein tyrosine → ADP + Protein tyrosine phosphate  (cytosol)

406. Protein-tyrosine-phosphate phosphohydrolase, EC 3.1.3.48
   H2O + Protein tyrosine phosphate → Phosphate + H+ + Protein tyrosine  (cytosol)